One subsystem of AGORA2 Anaerosporobacter mobilis DSM 15930, a genome-scale metabolic model of Anaerosporobacter mobilis DSM 15930, version 2.01: 7 reactions and 5 genes.

reaction | equation | compartment | EC | gene rule | PMID
acyl-carrier protein synthase | apoprotein + Coenzyme A → acyl carrier protein + proton + adenosine 3,5-bismonophosphate(4-) | cytosol | 2.7.8.7 | BUB90_RS20370 | -
2 dehydropantoate 2 reductase | 2-Dehydropantoate + proton + Nicotinamide adenine dinucleotide phosphate - reduced ⇌ Nicotinamide adenine dinucleotide phosphate + (R)-Pantoate | cytosol | 1.1.1.169 | BUB90_RS14395 | -
Pantothenate Kinase | ATP + (R)-Pantothenate → D-4-Phosphopantothenate + ADP + proton | cytosol | 2.7.1.33 | BUB90_RS06740 | -
Phosphopantothenate-Cysteine Ligase | D-4-Phosphopantothenate + ATP + L-cysteine → N-((R)-4-Phosphopantothenoyl)-L-cysteine + AMP + proton + Diphosphate | cytosol | 6.3.2.-, 6.3.2.5 | - | -
Phosphopantothenoylcysteine Decarboxylase | N-((R)-4-Phosphopantothenoyl)-L-cysteine + proton → Carbon dioxide + Pantetheine 4-phosphate | cytosol | 4.1.1.36 | - | -
Phosphopantetheine Adenylyltransferase (Ec 2.7.7.3) | ATP + proton + Pantetheine 4-phosphate → Dephospho-CoA + Diphosphate | cytosol | - | BUB90_RS00955 | -
Dephospho Coenzyme A Kinase | ATP + Dephospho-CoA → ADP + Coenzyme A + proton | cytosol | 2.7.1.24 | BUB90_RS05945 | -

Genes: BUB90_RS20370, BUB90_RS05945, BUB90_RS14395, BUB90_RS06740, BUB90_RS00955

Subsystem: CoA synthesis